One subsystem of Nitrospiraceae bacterium isolate NOB02 (Dengtongchu/Genome-metabolic-model), a genome-scale metabolic model of Nitrospiraceae bacterium: 20 reactions and 25 genes.
The model file names no subsystems; reactions are grouped by the subsystem or pathway that their identifiers have in BiGG, VMH, KEGG or MetaCyc, so a group may be only a fragment of its pathway.

1. 3-deoxy-D-arabino-heptulosonate 7-phosphate synthetase, EC 2.5.1.54
   D-Erythrose 4-phosphate + H2O + Phosphoenolpyruvate -> 2-Dehydro-3-deoxy-D-arabino-heptonate 7-phosphate + Phosphate  (cytosol)
   Genes: MEX5281780_1 or MEX5282216_1

2. 3-dehydroquinate synthase, EC 4.2.3.4
   2-Dehydro-3-deoxy-D-arabino-heptonate 7-phosphate -> 3-Dehydroquinate + Phosphate  (cytosol)
   Genes: MEX5281547_1

3. 3-dehydroquinate dehydratase, irreversible, EC 4.2.1.10
   3-Dehydroquinate -> 3-Dehydroshikimate + H2O  (cytosol)
   Genes: MEX5281883_1 or MEX5282817_1 or MEX5284014_1

4. Shikimate dehydrogenase, EC 1.1.1.25, 1.1.1.282
   3-Dehydroshikimate + H+ + NADPH <-> NADP+ + Shikimate  (cytosol)
   Genes: MEX5281754_1

5. Shikimate kinase, EC 2.7.1.71
   ATP + Shikimate -> ADP + H+ + Shikimate 5-phosphate  (cytosol)
   Genes: MEX5281753_1

6. 3-phosphoshikimate 1-carboxyvinyltransferase, EC 2.5.1.19
   Phosphoenolpyruvate + Shikimate 5-phosphate <-> 5-O-(1-Carboxyvinyl)-3-phosphoshikimate + Phosphate  (cytosol)
   Genes: MEX5281778_1

7. Chorismate synthase, EC 4.2.3.5
   5-O-(1-Carboxyvinyl)-3-phosphoshikimate -> Chorismate + Phosphate  (cytosol)
   Genes: MEX5281476_1

8. Anthranilate synthase, EC 4.1.3.27
   Chorismate + L-Glutamine -> Anthranilate + L-Glutamate + H+ + Pyruvate  (cytosol)
   Genes: MEX5282878_1 or (MEX5282878_1 and MEX5282879_1)

9. Anthranilate phosphoribosyltransferase, EC 2.4.2.18
   Anthranilate + 5-Phospho-alpha-D-ribose 1-diphosphate -> Diphosphate + N-(5-Phospho-D-ribosyl)anthranilate  (cytosol)
   Genes: MEX5281792_1 or MEX5282877_1

10. Phosphoribosylanthranilate isomerase (irreversible), EC 5.3.1.24
   N-(5-Phospho-D-ribosyl)anthranilate -> 1-(2-Carboxyphenylamino)-1-deoxy-D-ribulose 5-phosphate  (cytosol)
   Genes: MEX5282874_1

11. Indole-3-glycerol-phosphate synthase, EC 4.1.1.48
   1-(2-Carboxyphenylamino)-1-deoxy-D-ribulose 5-phosphate + H+ -> C'-(3-Indolyl)-glycerol 3-phosphate + CO2 + H2O  (cytosol)
   Genes: MEX5282876_1

12. Tryptophan synthase (indoleglycerol phosphate), EC 4.2.1.20
   C'-(3-Indolyl)-glycerol 3-phosphate + L-Serine -> Glyceraldehyde 3-phosphate + H2O + L-Tryptophan  (cytosol)
   Genes: MEX5282872_1 or MEX5282873_1 or (MEX5282872_1 and MEX5282873_1)

13. Tryptophan synthase (indoleglycerol phosphate), EC 4.1.2.8, 4.2.1.20
   C'-(3-Indolyl)-glycerol 3-phosphate -> Glyceraldehyde 3-phosphate + Indole  (cytosol)
   Genes: MEX5282873_1

14. Tryptophan synthase (indole), EC 4.2.1.122, 4.2.1.20
   Indole + L-Serine -> H2O + L-Tryptophan  (cytosol)
   Genes: MEX5282873_1

15. Phenylalanine transaminase, EC 2.6.1.1, 2.6.1.5, 2.6.1.57, 2.6.1.9
   2-Oxoglutarate + L-Phenylalanine <-> L-Glutamate + Phenylpyruvate  (cytosol)
   Genes: MEX5280850_1 or MEX5281781_1 or MEX5281963_1 or MEX5282273_1

16. Tyrosine transaminase, EC 2.6.1.1, 2.6.1.5, 2.6.1.57, 2.6.1.9
   2-Oxoglutarate + L-Tyrosine <-> 3-(4-Hydroxyphenyl)pyruvate + L-Glutamate  (cytosol)
   Genes: MEX5280850_1 or MEX5281781_1 or MEX5281963_1 or MEX5282273_1

17. Chorismate mutase, EC 5.4.99.5
   Chorismate -> Prephenate  (cytosol)
   Genes: MEX5281780_1 or MEX5281782_1

18. Prephenate dehydrogenase, EC 1.3.1.12
   NAD+ + Prephenate -> 3-(4-Hydroxyphenyl)pyruvate + CO2 + NADH  (cytosol)
   Genes: MEX5281779_1

19. Prephenate dehydratase, EC 4.2.1.51, 4.2.1.91
   H+ + Prephenate -> CO2 + H2O + Phenylpyruvate  (cytosol)
   Genes: MEX5281782_1

20. Indole 3 pyruvate decarboxylase, EC 4.1.1.43, 4.1.1.74
   H+ + Indolepyruvate <-> CO2 + Indole 3 acetaldehyde  (cytosol)
   Genes: MEX5282327_1

Genes: MEX5281792_1, MEX5282877_1, MEX5282878_1, MEX5282879_1, MEX5281780_1, MEX5281782_1, MEX5281476_1, MEX5282216_1, MEX5281547_1, MEX5281883_1, MEX5282817_1, MEX5284014_1, MEX5282876_1, MEX5282327_1, MEX5280850_1, MEX5281781_1, MEX5281963_1, MEX5282273_1, MEX5281779_1, MEX5282874_1, MEX5281778_1, MEX5281754_1, MEX5281753_1, MEX5282872_1, MEX5282873_1

Subsystem: Tyrosine, Tryptophan, and Phenylalanine Metabolism